Glycine, serine and threonine metabolism - Moraxella bovis
KEGG pathway mboi00260
Organism: Moraxella bovis (Prokaryotes > Bacteria > other Gammaproteobacteria > Moraxella)
Genes are placed on KEGG's reference pathway by orthology. The organism may not use every step.
Class: Metabolism > Amino acid metabolism

## Threonine biosynthesis, aspartate => homoserine => threonine (module M00018, complete in this genome)
Step 1: L-Aspartate => 4-Phospho-L-aspartate. ATP + L-Aspartate <=> ADP + 4-Phospho-L-aspartate (R00480, EC 2.7.2.4). Catalysed by aspartate kinase: DQF64_04925.
Step 2: 4-Phospho-L-aspartate => L-Aspartate 4-semialdehyde. L-Aspartate 4-semialdehyde + Orthophosphate + NADP+ <=> 4-Phospho-L-aspartate + NADPH + H+ (R02291, EC 1.2.1.11). Catalysed by aspartate-semialdehyde dehydrogenase: asd (DQF64_06980).
Step 3: L-Aspartate 4-semialdehyde <=> L-Homoserine. L-Homoserine + NAD+ <=> L-Aspartate 4-semialdehyde + NADH + H+ (R01773, EC 1.1.1.3). Catalysed by homoserine dehydrogenase: DQF64_12040. Alternatively: L-Homoserine + NADP+ <=> L-Aspartate 4-semialdehyde + NADPH + H+ (R01775, EC 1.1.1.3). Catalysed by homoserine dehydrogenase: DQF64_12040.
Step 4: L-Homoserine => O-Phospho-L-homoserine. ATP + L-Homoserine <=> ADP + O-Phospho-L-homoserine (R01771, EC 2.7.1.39). Catalysed by homoserine kinase type II: DQF64_01315.
Step 5: O-Phospho-L-homoserine => L-Threonine. O-Phospho-L-homoserine + H2O <=> L-Threonine + Orthophosphate (R01466, EC 4.2.3.1). Catalysed by threonine synthase: DQF64_14350.

## Serine biosynthesis, glycerate-3P => serine (module M00020, complete in this genome)
Step 1: 3-Phospho-D-glycerate <=> 3-Phosphonooxypyruvate. 3-Phospho-D-glycerate + NAD+ <=> 3-Phosphonooxypyruvate + NADH + H+ (R01513, EC 1.1.1.95). Catalysed by D-3-phosphoglycerate dehydrogenase / 2-oxoglutarate reductase: DQF64_03195.
Step 2: 3-Phosphonooxypyruvate <=> O-Phospho-L-serine. O-Phospho-L-serine + 2-Oxoglutarate <=> 3-Phosphonooxypyruvate + L-Glutamate (R04173, EC 2.6.1.52). Catalysed by phosphoserine aminotransferase: DQF64_08505.
Step 3: O-Phospho-L-serine => L-Serine. O-Phospho-L-serine + H2O <=> L-Serine + Orthophosphate (R00582, EC 3.1.3.3). Catalysed by phosphoserine phosphatase: serB (DQF64_01045).

## Betaine biosynthesis, choline => betaine (module M00555, complete in this genome)
Step 1: Choline => Betaine aldehyde. Choline + Acceptor <=> Betaine aldehyde + Reduced acceptor (R01025, EC 1.1.99.1). Catalysed by choline dehydrogenase: betA (DQF64_07895).
Step 2: Betaine aldehyde => Betaine. Betaine aldehyde + NAD+ + H2O <=> Betaine + NADH + 2 H+ (R02565, EC 1.2.1.8). Catalysed by betaine-aldehyde dehydrogenase: DQF64_07900. Alternatively: Betaine aldehyde + NADP+ + H2O <=> Betaine + NADPH + 2 H+ (R02566, EC 1.2.1.8). Catalysed by betaine-aldehyde dehydrogenase: DQF64_07900.

## Glycine cleavage system (module M00621, complete in this genome)
Step 1: Glycine + Lipoylprotein <=> [Protein]-S8-aminomethyldihydrolipoyllysine + CO2 (R03425, EC 1.4.4.2). Catalysed by glycine cleavage system P protein (glycine dehydrogenase): gcvP (DQF64_09845).
Step 2: [Protein]-S8-aminomethyldihydrolipoyllysine + Tetrahydrofolate <=> Dihydrolipoylprotein + 5,10-Methylenetetrahydrofolate + Ammonia (R04125, EC 2.1.2.10). Catalysed by glycine cleavage system T protein (aminomethyltransferase): gcvT (DQF64_09830).
Step 3: Dihydrolipoylprotein => Lipoylprotein. Dihydrolipoylprotein + NAD+ <=> Lipoylprotein + NADH + H+ (R03815, EC 1.8.1.4). Catalysed by dihydrolipoyl dehydrogenase: lpdA (DQF64_00675).
Step 4: From the substrate of step 2: Glycine + Tetrahydrofolate => Ammonia + 5,10-Methylenetetrahydrofolate. Glycine + Tetrahydrofolate + NAD+ <=> 5,10-Methylenetetrahydrofolate + Ammonia + CO2 + NADH + H+ (R01221, EC 1.4.1.27). Catalysed by glycine cleavage system P protein (glycine dehydrogenase): gcvP; dihydrolipoyl dehydrogenase: lpdA; glycine cleavage system T protein (aminomethyltransferase): gcvT; glycine cleavage system H protein: gcvH (DQF64_09835).

## Further reactions
- L-Aspartate 4-semialdehyde => L-2,4-Diaminobutanoate. L-Glutamate + L-Aspartate 4-semialdehyde <=> 2-Oxoglutarate + L-2,4-Diaminobutanoate (R06977, EC 2.6.1.76). Catalysed by diaminobutyrate-2-oxoglutarate transaminase: DQF64_03200.
- Glycine <=> L-Serine. 5,10-Methylenetetrahydrofolate + Glycine + H2O <=> Tetrahydrofolate + L-Serine (R00945, EC 2.1.2.1). Catalysed by glycine hydroxymethyltransferase: glyA (DQF64_05865).
- L-Serine => Pyruvate. L-Serine <=> Pyruvate + Ammonia (R00220, EC 4.3.1.17, 4.3.1.19). Catalysed by L-serine dehydratase: DQF64_05660; threonine dehydratase: ilvA (DQF64_04340).
- L-2,4-Diaminobutanoate => 1,3-Diaminopropane. L-2,4-Diaminobutanoate <=> 1,3-Diaminopropane + CO2 (R07650, EC 4.1.1.86). Catalysed by L-2,4-diaminobutyrate decarboxylase: DQF64_03220.
- L-Threonine <=> Glycine. L-Threonine <=> Glycine + Acetaldehyde (R00751, EC 4.1.2.48). Catalysed by threonine aldolase: DQF64_01250.
- Glycine <=> L-Allothreonine. L-Allothreonine <=> Glycine + Acetaldehyde (R06171, EC 4.1.2.48). Catalysed by threonine aldolase: DQF64_01250.
- L-Allothreonine => L-2-Amino-3-oxobutanoic acid. L-Allothreonine + NADP+ <=> L-2-Amino-3-oxobutanoic acid + NADPH + H+ (R10851, EC 1.1.1.381). Catalysed by 3-hydroxy acid dehydrogenase / malonic semialdehyde reductase: DQF64_11400.
- L-Threonine => 2-Oxobutanoate. L-Threonine <=> 2-Oxobutanoate + Ammonia (R00996, EC 4.3.1.19). Catalysed by threonine dehydratase: ilvA.
- L-Serine => Phosphatidylserine. CDP-diacylglycerol + L-Serine <=> CMP + Phosphatidylserine (R01800, EC 2.7.8.8). Catalysed by CDP-diacylglycerol---serine O-phosphatidyltransferase: pssA (DQF64_13750).
- L-Serine => L-Tryptophan. L-Serine + Indoleglycerol phosphate <=> L-Tryptophan + D-Glyceraldehyde 3-phosphate + H2O (R02722, EC 4.2.1.20). Catalysed by tryptophan synthase alpha chain: DQF64_11375; tryptophan synthase beta chain: trpB (DQF64_11385).
- D-Glycerate <=> Hydroxypyruvate. D-Glycerate + NAD+ <=> Hydroxypyruvate + NADH + H+ (R01388, EC 1.1.1.29). Catalysed by glycerate dehydrogenase: DQF64_13305.
- 2-Phospho-D-glycerate <=> 3-Phospho-D-glycerate (R01518, EC 5.4.2.11, 5.4.2.12). Catalysed by 2,3-bisphosphoglycerate-independent phosphoglycerate mutase: DQF64_03110; 2,3-bisphosphoglycerate-dependent phosphoglycerate mutase: DQF64_14150.

## Modules complete in this genome
- Serine biosynthesis, glycerate-3P => serine (M00020)
- Threonine biosynthesis, aspartate => homoserine => threonine (M00018)
- Betaine biosynthesis, choline => betaine (M00555)
- Glycine cleavage system (M00621)
